S-adenosyl-L-methionine biosynthesis in Mycoplasma putrefaciens KS1

Class: Amino-acid biosynthesis. Proteins placed by automatic annotation (unreviewed entries).

Sub-pathway: S-adenosyl-L-methionine from L-methionine
Step 1 of 1: methionine adenosyltransferase (EC 2.5.1.6). Genes: metK (MPUT_0255, A0A7U4E9A1)
  L-methionine + ATP + H2O = S-adenosyl-L-methionine + phosphate + diphosphate [RHEA:21080]
